AGORA2 Acidaminococcus fermentans DSM 20731: genome-scale metabolic model of Acidaminococcus fermentans DSM 20731 (version 2.01)
AGORA2 reconstructs the metabolism of human-associated microbes: drafts from KBase/ModelSEED refined with the DEMETER pipeline (Heinken et al. 2023, PMID 36658342).

The model has 1231 reactions, 1163 metabolites and 553 genes. Metabolites by compartment: cytosol 897, extracellular space 133, periplasm 133.

Subsystems (reactions, genes):
- Transport, periplasmatic: 262, 0
- Exchange/demand reaction: 147, 106
- Glycerophospholipid metabolism: 107, 13
- Fatty acid synthesis: 99, 7
- Nucleotide interconversion: 45, 21
- Cell wall biosynthesis: 31, 18
- Lipopolysaccharide biosynthesis: 30, 14
- Folate metabolism: 29, 21
- Valine, leucine, and isoleucine metabolism: 25, 22
- Methionine and cysteine metabolism: 20, 21
- Arginine and proline metabolism: 19, 22
- Glycolysis/gluconeogenesis: 19, 21
- Peptide metabolism: 18, 4
- Pyruvate metabolism: 16, 15
- Citric acid cycle: 16, 13
- NAD metabolism: 16, 14
- Butanoate metabolism: 15, 4
- Histidine metabolism: 15, 14
- Aminosugar metabolism: 14, 14
- Vitamin B2 metabolism: 14, 12
- Pyrimidine catabolism: 14, 12
- Terpenoid backbone biosynthesis: 13, 8
- Glycine, serine, alanine, and threonine metabolism: 12, 11
- Lysine metabolism: 11, 11
- CoA synthesis: 11, 10
- Pyrimidine synthesis: 11, 14
- Phenylalanine metabolism: 11, 14
- Pentose phosphate pathway: 11, 9
- Tryptophan metabolism: 10, 14
- Fatty acid oxidation: 10, 6
- Purine synthesis: 10, 9
- Thiamine metabolism: 10, 10
- Glyoxylate and dicarboxylate metabolism: 10, 9
- Propanoate metabolism: 8, 10
- Vitamin B12 metabolism: 8, 3
- Alanine and aspartate metabolism: 8, 9
- Urea cycle: 7, 6
- Glutamate metabolism: 7, 8
- Starch and sucrose metabolism: 7, 4
- Pentose and glucuronate interconversions: 6, 8
- Biotin metabolism: 6, 5
- Tyrosine metabolism: 5, 6
- Vitamin B6 metabolism: 5, 5
- Glutathione metabolism: 5, 6
- Drug metabolism: 5, 3
- Nucleotide salvage pathway: 4, 4
- Reactions with no subsystem: 4, 1
- Cholesterol metabolism: 4, 3
- Fructose and mannose metabolism: 4, 4
- Unassigned: 4, 5
- Purine catabolism: 3, 4
- Transport, extracellular: 3, 0
- Ascorbate and aldarate metabolism: 3, 4
- Sulfur metabolism: 3, 7
- Aminobenzoate degradation: 2, 2
- Heme synthesis: 2, 2
- Nucleotide sugar metabolism: 2, 3
- Galactose metabolism: 2, 4
- Beta-alanine metabolism: 1, 1
- Ubiquinone and other terpenoid-quinone biosynthesis: 1, 0
- Benzoate degradation: 1, 3
- tRNA Charging: 1, 2
- Tetrahydrobiopterin metabolism: 1, 1
- Squalene and cholesterol synthesis: 1, 1
- Taurine and hypotaurine metabolism: 1, 2
- Oxidative phosphorylation: 1, 2
- Vitamin A metabolism: 1, 1
- Carbon fixation in photosynthetic organisms: 1, 1
- ROS detoxification: 1, 2
- Zeatin biosynthesis: 1, 1
- Bile acid synthesis: 1, 1

Biomass reaction biomass400: 0.0030965 10-Formyltetrahydrofolate + 0.0030965 2-Demethylmenaquinone 8 + 0.0030965 5-Methyltetrahydrofolate + 0.0030965 acyl carrier protein + 0.025011 Peptidoglycan polymer (n subunits) + 0.0030965 Adenosylcobalamin + 0.42793 L-alanine + 0.0030965 S-Adenosyl-L-methionine + 0.2467 L-arginine + 0.20083 L-asparagine + 0.20083 L-aspartate + 40.1102 ATP + 0.0030965 calcium(2+) + 0.0030965 Chloride + 0.010648 cardiolipin (tetraoctadecanoyl, n-C18:0) + 0.010648 cardiolipin (14-methyl-hexadecanoyl, anteiso-C17) + 0.010648 cardiolipin (15-methyl-hexadecanoyl, iso-C17) + 0.0030965 Coenzyme A + 0.0030965 Co2+ + 0.025011 core oligosaccharide lipid A + 0.084104 CTP + 0.0030965 Cu2+ + 0.076146 L-cysteine + 0.014148 dATP + 0.017892 dCTP + 0.017892 dGTP + DNA replication + 0.02504 dTDP-L-rhamnose + 0.014148 dTTP + 0.0030965 Flavin adenine dinucleotide oxidized + 0.0030965 Fe2+ + 0.0030965 Fe3+ + 0.21909 L-glutamine + 0.21909 L-glutamate + 0.50987 Glycine + 0.0030965 Reduced glutathione + 0.13541 GTP + 35.5403 Water + 0.079264 L-histidine + 0.2418 L-isoleucine + 0.0030965 potassium + 0.02504 KDO(2)-lipid IV(A) with laurate + 0.37539 L-leucine + 0.28544 L-lysine + 0.1278 L-methionine + 0.0030965 magnesium + 0.0030965 Mn2+ + 0.0030965 Menaquinone 8 + 0.0030965 Nicotinamide adenine dinucleotide + 0.0030965 Nicotinamide adenine dinucleotide phosphate + 0.010648 phosphatidylethanolamine (dioctadecanoyl, n-C18:0) + 0.010648 Phosphatidylethanolamine (14-methyl-hexadecanoyl, anteiso-C17) + 0.010648 Phosphatidylethanolamine (15-methyl-hexadecanoyl, iso-C17) + 0.010648 Phosphatidylglycerol (dioctadecanoyl, n-C18:0) + 0.010648 Phosphatidylglycerol (14-methyl-hexadecanoyl, anteiso-C17) + 0.010648 Phosphatidylglycerol (15-methyl-hexadecanoyl, iso-C17) + 0.15452 L-phenylalanine + 0.0030965 Protoheme + 0.18435 L-proline + Protein biosynthesis + 0.0030965 Putrescine + 0.0030965 Pyridoxal 5-phosphate + 0.0030965 Ubiquinone-8 + 0.0030965 Riboflavin + RNA transcription + 0.17946 L-serine + 0.0030965 Siroheme + 0.0030965 sulfate + 0.0030965 Spermidine + 0.0030965 5,6,7,8-Tetrahydrofolate + 0.0030965 Thiamine diphosphate + 0.21107 L-threonine + 0.047202 L-tryptophan + 0.12068 L-tyrosine + 0.025011 Undecaprenyl diphosphate + 0.090832 UTP + 0.35223 L-valine + 0.0030965 Zinc => 0.025011 Peptidoglycan polymer (n-1 subunits) + 40 ADP + 0.0030965 apoprotein + Produced biomass + 0.0030965 Cobinamide + 0.0030965 5,6-Dimethylbenzimidazole + 40 proton + 39.9969 hydrogenphosphate + 0.4846 Diphosphate